Aeromonas_bestiarum_S23_bc23_testmultiplegenomes (TheMEMOLab/SalmonMicrobialGenomeAtlas_SMGA): Pyrimidine synthesis
Organism: Aeromonas bestiarum
23 reactions and 11 genes.

1. Carbamoyl-Phosphate Synthase (Glutamine-Hydrolysing), EC 6.3.5.5
   2 ATP + L-glutamine + Water + Bicarbonate => 2 ADP + Carbamoyl phosphate + L-glutamate + 2 proton + hydrogenphosphate  (cytosol)
   Genes: Aeromonas_bestiarum_S23_bc23__testmultiplegenomes.RAST.CDS.865 and Aeromonas_bestiarum_S23_bc23__testmultiplegenomes.RAST.CDS.864

2. aspartate carbamoyltransferase, EC 2.1.3.2
   L-aspartate + Carbamoyl phosphate => N-Carbamoyl-L-aspartate + proton + hydrogenphosphate  (cytosol)
   Genes: Aeromonas_bestiarum_S23_bc23__testmultiplegenomes.RAST.CDS.3918 or Aeromonas_bestiarum_S23_bc23__testmultiplegenomes.RAST.CDS.3917

3. Dihydroorotase, EC 3.5.2.3
   (S)-dihydroorotate + Water <=> N-Carbamoyl-L-aspartate + proton  (cytosol)
   Genes: Aeromonas_bestiarum_S23_bc23__testmultiplegenomes.RAST.CDS.996

4. CTP Synthase (Glutamine), EC 6.3.4.2
   ATP + L-glutamine + Water + UTP => ADP + CTP + L-glutamate + 2 proton + hydrogenphosphate  (cytosol)
   Genes: Aeromonas_bestiarum_S23_bc23__testmultiplegenomes.RAST.CDS.2897

5. dihydoorotic acid dehydrogenase (quinone8)
   (S)-dihydroorotate + Ubiquinone-8 => Orotate + Ubiquinol-8  (cytosol)
   Genes: Aeromonas_bestiarum_S23_bc23__testmultiplegenomes.RAST.CDS.1378

6. Orotidine-5-phosphate pyrophosphate phosphoribosyltransferase
   Orotate + 5-Phospho-alpha-D-ribose 1-diphosphate => Orotidine 5-phosphate + Diphosphate  (cytosol)
   Genes: Aeromonas_bestiarum_S23_bc23__testmultiplegenomes.RAST.CDS.3812

7. Orotidine-5-Phosphate Decarboxylase, EC 4.1.1.23
   proton + Orotidine 5-phosphate => Carbon dioxide + UMP  (cytosol)
   Genes: Aeromonas_bestiarum_S23_bc23__testmultiplegenomes.RAST.CDS.1756

8. dihydroorotic acid (menaquinone-8)
   (S)-dihydroorotate + Menaquinone 8 => Menaquinol 8 + Orotate  (cytosol)
   Genes: Aeromonas_bestiarum_S23_bc23__testmultiplegenomes.RAST.CDS.1378

9. Uridine Kinase (ATP:Uridine), EC 2.7.1.213, 2.7.1.48
   ATP + Uridine => ADP + proton + UMP  (cytosol)
   Genes: Aeromonas_bestiarum_S23_bc23__testmultiplegenomes.RAST.CDS.1437

10. cytidine kinase (dCTP:Cytidine)
   Cytidine + dCTP => CMP + dCDP + proton  (cytosol)
   Genes: Aeromonas_bestiarum_S23_bc23__testmultiplegenomes.RAST.CDS.1437

11. cytidine kinase (dUTP:Cytidine)
   Cytidine + dUTP => CMP + dUDP + proton  (cytosol)
   Genes: Aeromonas_bestiarum_S23_bc23__testmultiplegenomes.RAST.CDS.1437

12. cytidine kinase (dATP:Cytidine)
   Cytidine + dATP => CMP + dADP + proton  (cytosol)
   Genes: Aeromonas_bestiarum_S23_bc23__testmultiplegenomes.RAST.CDS.1437

13. cytidine kinase (dGTP:Cytidine)
   Cytidine + dGTP => CMP + dGDP + proton  (cytosol)
   Genes: Aeromonas_bestiarum_S23_bc23__testmultiplegenomes.RAST.CDS.1437

14. cytidine kinase (dTTP:Cytidine)
   Cytidine + dTTP => CMP + dTDP + proton  (cytosol)
   Genes: Aeromonas_bestiarum_S23_bc23__testmultiplegenomes.RAST.CDS.1437

15. uridine kinase (GTP:Uridine), EC 2.7.1.48
   GTP + Uridine => GDP + proton + UMP  (cytosol)
   Genes: Aeromonas_bestiarum_S23_bc23__testmultiplegenomes.RAST.CDS.1437

16. uridine kinase (ITP:Uridine), EC 2.7.1.48
   ITP(3-) + Uridine => proton + IDP(3-) + UMP  (cytosol)
   Genes: Aeromonas_bestiarum_S23_bc23__testmultiplegenomes.RAST.CDS.1437

17. uridine kinase (UTP:Uridine)
   Uridine + UTP => proton + UDP + UMP  (cytosol)
   Genes: Aeromonas_bestiarum_S23_bc23__testmultiplegenomes.RAST.CDS.1437

18. uridine kinase (dCTP:Uridine)
   dCTP + Uridine => dCDP + proton + UMP  (cytosol)
   Genes: Aeromonas_bestiarum_S23_bc23__testmultiplegenomes.RAST.CDS.1437

19. uridine kinase (dUTP:Uridine)
   dUTP + Uridine => dUDP + proton + UMP  (cytosol)
   Genes: Aeromonas_bestiarum_S23_bc23__testmultiplegenomes.RAST.CDS.1437

20. uridine kinase (dATP:Uridine)
   dATP + Uridine => dADP + proton + UMP  (cytosol)
   Genes: Aeromonas_bestiarum_S23_bc23__testmultiplegenomes.RAST.CDS.1437

21. uridine kinase (dGTP:Uridine)
   dGTP + Uridine => dGDP + proton + UMP  (cytosol)
   Genes: Aeromonas_bestiarum_S23_bc23__testmultiplegenomes.RAST.CDS.1437

22. uridine kinase (dTTP:Uridine)
   dTTP + Uridine => dTDP + proton + UMP  (cytosol)
   Genes: Aeromonas_bestiarum_S23_bc23__testmultiplegenomes.RAST.CDS.1437

23. yUMP synthetase
   alpha-D-Ribose 5-phosphate + uracil <=> Water + Pseudouridine 5-phosphate  (cytosol)
   Genes: Aeromonas_bestiarum_S23_bc23__testmultiplegenomes.RAST.CDS.121

Genes: Aeromonas_bestiarum_S23_bc23__testmultiplegenomes.RAST.CDS.3918, Aeromonas_bestiarum_S23_bc23__testmultiplegenomes.RAST.CDS.3917, Aeromonas_bestiarum_S23_bc23__testmultiplegenomes.RAST.CDS.865, Aeromonas_bestiarum_S23_bc23__testmultiplegenomes.RAST.CDS.864, Aeromonas_bestiarum_S23_bc23__testmultiplegenomes.RAST.CDS.2897, Aeromonas_bestiarum_S23_bc23__testmultiplegenomes.RAST.CDS.1378, Aeromonas_bestiarum_S23_bc23__testmultiplegenomes.RAST.CDS.996, Aeromonas_bestiarum_S23_bc23__testmultiplegenomes.RAST.CDS.1756, Aeromonas_bestiarum_S23_bc23__testmultiplegenomes.RAST.CDS.3812, Aeromonas_bestiarum_S23_bc23__testmultiplegenomes.RAST.CDS.1437, Aeromonas_bestiarum_S23_bc23__testmultiplegenomes.RAST.CDS.121